Organism: Physcomitrium patens
Source: MapMan bin assignment (MapMan 3, cosmoss V1.6)

E1 (11):
Pp1s101_170V6.1 Pp1s101_170V6.2 Pp1s101_170V6.3 Pp1s134_89V6.1 Pp1s156_57V6.1 Pp1s199_145V6.1 Pp1s201_84V6.1 Pp1s318_24V6.1 Pp1s368_36V6.1 Pp1s47_1V6.1 Pp1s56_222V6.1

E2 (9):
Pp1s351_30V6.1 Pp1s291_55V6.1 Pp1s83_184V6.1 Pp1s154_6V6.1 Pp1s78_56V6.2 Pp1s154_6V6.2 Pp1s78_56V6.1 Pp1s2_220V6.1 Pp1s223_50V6.1

E3 (8):
Pp1s35_94V6.1, Pp1s352_68V6.1, Pp1s113_88V6.2, Pp1s340_26V6.1, Pp1s113_88V6.1, Pp1s98_132V6.1, Pp1s340_26V6.2, Pp1s112_186V6.1

MapMan bin: TCA / org >  transformation > TCA
Identifier: 8.1.1
Parent bin: TCA / org >  transformation
Child terms with annotated genes: TCA / org >  transformation > TCA > pyruvate DH > E1 (11); TCA / org >  transformation > TCA > pyruvate DH > E2 (9); TCA / org >  transformation > TCA > pyruvate DH > E3 (8)
